Pathway: Acarbose and validamycin biosynthesis - Sphingobium phenoxybenzoativorans
KEGG pathway spph00525
Organism: Sphingobium phenoxybenzoativorans (Prokaryotes > Bacteria > Alphaproteobacteria > Sphingobium)
Projected from a reference pathway through KEGG orthologs, so not all of it need apply to this organism.
Only part of this genome's gene assignments is listed here.
Class: Metabolism > Biosynthesis of other secondary metabolites

Reactions
D-Glucose 1-phosphate => dTDP-glucose. dTTP + D-Glucose 1-phosphate <=> Diphosphate + dTDP-glucose (R02328, EC 2.7.7.24). Catalysed by glucose-1-phosphate thymidylyltransferase: rfbA (KFK14_14875).
dTDP-glucose => dTDP-4-oxo-6-deoxy-D-glucose. dTDP-glucose <=> dTDP-4-oxo-6-deoxy-D-glucose + H2O (R06513, EC 4.2.1.46). Catalysed by dTDP-glucose 4,6-dehydratase: rfbB (KFK14_14865).
